Organism: Candidatus Nitronauta litoralis, genome GCA_015698285.1 (Other_Bacteria); 8 of 11 orthologous groups of one pathway present.

- PrsA, Phosphoribosylpyrophosphate synthetase (COG0462; EC 2.7.6.1): G3M70_05520 (QPJ61375.1, 328 aa)
  D-ribose 5-phosphate + ATP = 5-phospho-alpha-D-ribose 1-diphosphate + AMP + H(+)
- HisG, ATP phosphoribosyltransferase (COG0040; EC 2.4.2.17): G3M70_04685 (QPJ61222.1, 292 aa)
  1-(5-phospho-beta-D-ribosyl)-ATP + diphosphate = 5-phospho-alpha-D-ribose 1-diphosphate + ATP
- HisI1, Phosphoribosyl-AMP cyclohydrolase (COG0139; EC 3.5.4.19): G3M70_04690 (QPJ61223.1, 123 aa), G3M70_11780 (QPJ62512.1, 139 aa)
  1-(5-phospho-beta-D-ribosyl)-5'-AMP + H2O = 1-(5-phospho-beta-D-ribosyl)-5-[(5-phospho-beta-D-ribosylamino)methylideneamino]imidazole-4-carboxamide
- HisA, Phosphoribosylformimino-5-aminoimidazole carboxamide ribonucleotide (ProFAR) isomerase (COG0106; EC 5.3.1.16): G3M70_09745 (QPJ62135.1, 244 aa)
  1-(5-phospho-beta-D-ribosyl)-5-[(5-phospho-beta-D-ribosylamino)methylideneamino]imidazole-4-carboxamide = 5-[(5-phospho-1-deoxy-D-ribulos-1-ylimino)methylamino]-1-(5-phospho-beta-D-ribosyl)imidazole-4-carboxamide
- HisF, Imidazole glycerol-phosphate, synthase subunit (COG0107; EC 4.3.2.10): G3M70_09740 (QPJ62134.1, 284 aa), G3M70_09870 (QPJ62160.1, 252 aa)
  5-[(5-phospho-1-deoxy-D-ribulos-1-ylimino)methylamino]-1-(5-phospho-beta-D-ribosyl)imidazole-4-carboxamide + L-glutamine = D-erythro-1-(imidazol-4-yl)glycerol 3-phosphate + 5-amino-1-(5-phospho-beta-D-ribosyl)imidazole-4-carboxamide + L-glutamate + H(+)
- HisH, Imidazole glycerol-phosphate synthase, glutamine amidotransferase subunit (COG0118; EC 4.3.2.10): G3M70_00815 (QPJ60507.1, 208 aa), G3M70_09880 (QPJ62162.1, 204 aa)
  5-[(5-phospho-1-deoxy-D-ribulos-1-ylimino)methylamino]-1-(5-phospho-beta-D-ribosyl)imidazole-4-carboxamide + L-glutamine = D-erythro-1-(imidazol-4-yl)glycerol 3-phosphate + 5-amino-1-(5-phospho-beta-D-ribosyl)imidazole-4-carboxamide + L-glutamate + H(+)
- HisB2, Imidazole glycerol-phosphate dehydratase (COG0131; EC 4.2.1.19): G3M70_00820 (QPJ60508.1, 195 aa)
  D-erythro-1-(imidazol-4-yl)glycerol 3-phosphate = 3-(imidazol-4-yl)-2-oxopropyl phosphate + H2O
- HisD, Histidinol dehydrogenase (COG0141; EC 1.1.1.23): G3M70_12840 (QPJ62713.1, 431 aa)
  L-histidinol + 2 NAD(+) + H2O = L-histidine + 2 NADH + 3 H(+)
Not found in this genome: HisI2 (COG0140), HisB1/GmhB (COG0241), HIS2 (COG1387)

Pathway or system: Histidine biosynthesis.
